Riboflavin metabolism - Metamycoplasma salivarium
KEGG pathway msai00740
Organism: Metamycoplasma salivarium (Prokaryotes > Bacteria > Mycoplasmatota > Metamycoplasma)
Projected from a reference pathway through KEGG orthologs, so not all of it need apply to this organism.
Class: Metabolism > Metabolism of cofactors and vitamins

Reactions
* 5-Amino-6-(5'-phospho-D-ribitylamino)uracil => 5-Amino-6-(1-D-ribitylamino)uracil. 5-Amino-6-(5'-phospho-D-ribitylamino)uracil + H2O <=> 5-Amino-6-(1-D-ribitylamino)uracil + Orthophosphate (R07280, EC 3.1.3.104). Catalysed by 5-amino-6-(5-phospho-D-ribitylamino)uracil phosphatase: ywpJ (NCTC10113_00979).
* Riboflavin => FMN. ATP + Riboflavin <=> ADP + FMN (R00549, EC 2.7.1.26). Catalysed by riboflavin kinase / FMN adenylyltransferase: ribF_3 (NCTC10113_01111).
* FMN => FAD. ATP + FMN <=> Diphosphate + FAD (R00161, EC 2.7.7.2). Catalysed by riboflavin kinase / FMN adenylyltransferase: ribF_3.
